MapMan bin: Cell cycle organisation > organellar DNA replication > single-stranded DNA (ssDNA) maintenance > ssDNA-binding protein (SSB)
Species: Erigeron canadensis
Database: MapMan bin assignment (PLAZA 5.0)
Identifier: 13.5.5.1
Parent bin: Cell cycle organisation > organellar DNA replication > single-stranded DNA (ssDNA) maintenance

Genes assigned to this bin (2):
- ECA246G0848
- ECA232G4870
